(R)-mevalonate degradation in Caballeronia terrestris

Class: Metabolic intermediate metabolism. Proteins placed by automatic annotation (unreviewed entries).

Sub-pathway: (S)-3-hydroxy-3-methylglutaryl-CoA from (R)-mevalonate
Step 1 of 1: hydroxymethylglutaryl-CoA reductase (EC 1.1.1.88). Genes: AWB67_03058 (A0A158IZ14)
  (R)-mevalonate + 2 NAD(+) + CoA = (3S)-3-hydroxy-3-methylglutaryl-CoA + 2 NADH + 2 H(+) [RHEA:14833]
